FMN biosynthesis in Paenimyroides ummariense

Class: Cofactor biosynthesis. Proteins placed by automatic annotation (unreviewed entries).

Sub-pathway: FMN from riboflavin (ATP route)
Step 1 of 1: riboflavin kinase (EC 2.7.1.26); FAD synthase (EC 2.7.7.2). Genes: SAMN05421741_11910 (A0A1I5E6B8)
  riboflavin + ATP = FMN + ADP + H(+) [RHEA:14357]
  FMN + ATP + H(+) = FAD + diphosphate [RHEA:17237]
